# Folate biosynthesis - Oryza brachyantha (malo sina)
KEGG pathway obr00790
Organism: Oryza brachyantha (malo sina) (Eukaryotes > Plants > Monocots > Grass family)
The steps and any description are KEGG's general ones. This genome's genes are matched to them by orthology.
Class: Metabolism > Metabolism of cofactors and vitamins

## Molybdenum cofactor biosynthesis, GTP => molybdenum cofactor (module M00880, complete in this genome)
Step 1: GTP => (8S)-3',8-Cyclo-7,8-dihydroguanosine 5'-triphosphate. GTP + S-Adenosyl-L-methionine + Reduced acceptor <=> (8S)-3',8-Cyclo-7,8-dihydroguanosine 5'-triphosphate + 5'-Deoxyadenosine + L-Methionine + Acceptor (R09394, EC 4.1.99.22). Catalysed by GTP 3',8-cyclase: 102704020.
Step 2: (8S)-3',8-Cyclo-7,8-dihydroguanosine 5'-triphosphate => Precursor Z. (8S)-3',8-Cyclo-7,8-dihydroguanosine 5'-triphosphate + H2O <=> Precursor Z + Diphosphate (R11372, EC 4.6.1.17). Catalysed by cyclic pyranopterin monophosphate synthase: 102709833.
Step 3: Precursor Z => Molybdopterin. Precursor Z + 2 Thiocarboxy-[sulfur-carrier protein] <=> Molybdopterin + 2 Sulfur-carrier protein (R09395, EC 2.8.1.12). Catalysed by molybdopterin synthase catalytic subunit: 102702027.
Step 4: Molybdopterin => Adenylated molybdopterin. ATP + Molybdopterin <=> Diphosphate + Adenylated molybdopterin (R09726, EC 2.7.7.75). Catalysed by gephyrin: 102718830.
Step 5: Adenylated molybdopterin => Molybdoenzyme molybdenum cofactor. Adenylated molybdopterin + Molybdate <=> Molybdoenzyme molybdenum cofactor + AMP + H2O (R09735, EC 2.10.1.1). Catalysed by gephyrin: 102718830.

## Tetrahydrofolate biosynthesis, GTP => THF (module M00126, partly present)
Step 1: GTP => Formamidopyrimidine nucleoside triphosphate. GTP + H2O <=> Formamidopyrimidine nucleoside triphosphate (R00428, EC 3.5.4.16). Catalysed by GTP cyclohydrolase IA: 102719953.
Step 2: Formamidopyrimidine nucleoside triphosphate => 2,5-Diaminopyrimidine nucleoside triphosphate. Formamidopyrimidine nucleoside triphosphate + H2O <=> 2,5-Diaminopyrimidine nucleoside triphosphate + Formate (R05046, EC 3.5.4.16). Catalysed by GTP cyclohydrolase IA: 102719953.
Step 3: 2,5-Diaminopyrimidine nucleoside triphosphate <=> 2,5-Diamino-6-(5'-triphosphoryl-3',4'-trihydroxy-2'-oxopentyl)-amino-4-oxopyrimidine (R05048, EC 3.5.4.16). Catalysed by GTP cyclohydrolase IA: 102719953.
Step 4: 2,5-Diamino-6-(5'-triphosphoryl-3',4'-trihydroxy-2'-oxopentyl)-amino-4-oxopyrimidine => 7,8-Dihydroneopterin 3'-triphosphate. 7,8-Dihydroneopterin 3'-triphosphate + H2O <=> 2,5-Diamino-6-(5'-triphosphoryl-3',4'-trihydroxy-2'-oxopentyl)-amino-4-oxopyrimidine (R04639, EC 3.5.4.16). Catalysed by GTP cyclohydrolase IA: 102719953.
Step 5: 7,8-Dihydroneopterin 3'-triphosphate => Dihydroneopterin phosphate. Reaction R04638. No gene is listed for this step.
Step 6: Dihydroneopterin phosphate => 7,8-Dihydroneopterin. Reaction R04621. No gene is listed for this step.
Alternative to steps 5-6: 7,8-Dihydroneopterin 3'-triphosphate => 7,8-Dihydroneopterin. 7,8-Dihydroneopterin 3'-triphosphate + 3 H2O <=> 7,8-Dihydroneopterin + 3 Orthophosphate (R04620, EC 3.1.3.1). Catalysed by alkaline phosphatase D: 102712963.
Step 7: 7,8-Dihydroneopterin => 6-(Hydroxymethyl)-7,8-dihydropterin. 7,8-Dihydroneopterin <=> Glycolaldehyde + 6-(Hydroxymethyl)-7,8-dihydropterin (R03504, EC 4.1.2.25). Catalysed by 7,8-dihydroneopterin aldolase/epimerase/oxygenase: 102717735.
Step 8: 6-(Hydroxymethyl)-7,8-dihydropterin => 6-Hydroxymethyl-7,8-dihydropterin diphosphate. Reaction R03503. No gene is listed for this step.
Step 9: From the product of step 7: 6-(Hydroxymethyl)-7,8-dihydropterin => Dihydropteroate. Reaction R03066. No gene is listed for this step.
Step 10: From the product of step 8: 6-Hydroxymethyl-7,8-dihydropterin diphosphate => Dihydropteroate. Reaction R03067. No gene is listed for this step.
Step 11: Dihydropteroate => Dihydrofolate. ATP + Dihydropteroate + L-Glutamate <=> ADP + Orthophosphate + Dihydrofolate (R02237, EC 6.3.2.12, 6.3.2.17). Catalysed by folylpolyglutamate synthase: 102710859, 102708373; dihydrofolate synthase: 102706341.
Step 12: Dihydrofolate <=> Tetrahydrofolate. Tetrahydrofolate + NAD+ <=> Dihydrofolate + NADH + H+ (R00936, EC 1.5.1.3). Catalysed by dihydrofolate reductase / thymidylate synthase: 102699594, 102706896. Alternatively: Tetrahydrofolate + NADP+ <=> Dihydrofolate + NADPH + H+ (R00939, EC 1.5.1.3). Catalysed by dihydrofolate reductase / thymidylate synthase: 102699594, 102706896.

## Further reactions
GTP => 2,5-Diamino-6-(5-phospho-D-ribosylamino)pyrimidin-4(3H)-one. GTP + 4 H2O <=> Formate + 2,5-Diamino-6-(5-phospho-D-ribosylamino)pyrimidin-4(3H)-one + 2 Orthophosphate (R00425, EC 3.5.4.25). Catalysed by 3,4-dihydroxy 2-butanone 4-phosphate synthase / GTP cyclohydrolase II: 102702163, 102713632, 102714665.
7,8-Dihydroneopterin => 7,8-Dihydroxanthopterin. 7,8-Dihydroneopterin + Oxygen <=> 7,8-Dihydroxanthopterin + Formate + Glycolaldehyde (R11037, EC 1.13.11.81). Catalysed by 7,8-dihydroneopterin aldolase/epimerase/oxygenase: 102717735.
7,8-Dihydroneopterin <=> 7,8-Dihydromonapterin (R11073, EC 5.1.99.8). Catalysed by 7,8-dihydroneopterin aldolase/epimerase/oxygenase: 102717735.
Dihydrofolate <=> Folate. Dihydrofolate + NAD+ <=> Folate + NADH + H+ (R02235, EC 1.5.1.3). Catalysed by dihydrofolate reductase / thymidylate synthase: 102699594, 102706896.
Folate => Tetrahydrofolate. Tetrahydrofolate + 2 NAD+ <=> Folate + 2 NADH + 2 H+ (R00937, EC 1.5.1.3). Catalysed by dihydrofolate reductase / thymidylate synthase: 102699594, 102706896.
Tetrahydrofolate <=> THF-L-glutamate. ATP + Tetrahydrofolate + L-Glutamate <=> ADP + Orthophosphate + THF-L-glutamate (R00942, EC 6.3.2.17). Catalysed by folylpolyglutamate synthase: 102710859, 102708373.
Folate => Tetrahydrofolate. Tetrahydrofolate + 2 NADP+ <=> Folate + 2 NADPH + 2 H+ (R00940, EC 1.5.1.3). Catalysed by dihydrofolate reductase / thymidylate synthase: 102699594, 102706896.
Dihydrofolate <=> Folate. Dihydrofolate + NADP+ <=> Folate + NADPH + H+ (R02236, EC 1.5.1.3). Catalysed by dihydrofolate reductase / thymidylate synthase: 102699594, 102706896.
6-Pyruvoyltetrahydropterin => 6-Lactoyl-5,6,7,8-tetrahydropterin. 6-Lactoyl-5,6,7,8-tetrahydropterin + NADP+ <=> 6-Pyruvoyltetrahydropterin + NADPH + H+ (R04285, EC 1.1.1.184). Catalysed by carbonyl reductase 1: 102718517, 102720045, 102715443.
4a-Hydroxytetrahydrobiopterin => Dihydrobiopterin. 4a-Hydroxytetrahydrobiopterin <=> Dihydrobiopterin + H2O (R04734, EC 4.2.1.96). Catalysed by 4a-hydroxytetrahydrobiopterin dehydratase: 102718219.
Sepiapterin => 7,8-Dihydrobiopterin. 7,8-Dihydrobiopterin + NADP+ <=> Sepiapterin + NADPH + H+ (R02975, EC 1.1.1.184). Catalysed by carbonyl reductase 1: 102718517, 102720045, 102715443.
Molybdoenzyme molybdenum cofactor => Thio-molybdenum cofactor. Molybdoenzyme molybdenum cofactor + L-Cysteine + Reduced acceptor + H+ <=> Thio-molybdenum cofactor + L-Alanine + H2O + Acceptor (R11583, EC 2.8.1.9). Catalysed by molybdenum cofactor sulfurtransferase: 102708066.
Chorismate => 4-Amino-4-deoxychorismate. Chorismate + L-Glutamine <=> 4-Amino-4-deoxychorismate + L-Glutamate (R01716, EC 2.6.1.85). Catalysed by para-aminobenzoate synthetase: 102703505.
4-Amino-4-deoxychorismate => 4-Aminobenzoate. 4-Amino-4-deoxychorismate <=> 4-Aminobenzoate + Pyruvate (R05553, EC 4.1.3.38). Catalysed by 4-amino-4-deoxychorismate lyase: 102710443, 102720767, 102714740.
THF-polyglutamate <=> THF-polyglutamate. ATP + THF-polyglutamate(n) + L-Glutamate <=> ADP + Orthophosphate + THF-polyglutamate(n+1) (R04241, EC 6.3.2.17). Catalysed by folylpolyglutamate synthase: 102710859, 102708373.
THF-polyglutamate => Tetrahydrofolate. THF-polyglutamate + (n-1) H2O <=> Tetrahydrofolate + (n-1) L-Glutamate (R04242, EC 3.4.19.9). Catalysed by gamma-glutamyl hydrolase: 102700528.

## Modules complete in this genome
Molybdenum cofactor biosynthesis, GTP => molybdenum cofactor (M00880)
